superpathway of 5-aminoimidazole ribonucleotide biosynthesis in Undaria pinnatifida
Subsystem of 16bestgem Undaria pinnatifida, a genome-scale metabolic model of Undaria pinnatifida. It holds 4 reactions and 23 genes.

1. 5-Phospho-D-ribosylamine:glycine ligase (ADP-forming)
   5-phospho-β-D-ribosylamine + ATP + glycine → H+ + ADP + phosphate + N1-(5-phospho-β-D-ribosyl)glycinamide  (cytosol)
   Genes: (UNPIN0794CG0080) or (UNPIN0010CG0300) or (UNPIN0081CG0130)

2. 2-(Formamido)-N1-(5-phosphoribosyl)acetamidine cyclo-ligase
   ATP + 2-(formamido)-N1-(5-phospho-β-D-ribosyl)acetamidine → H+ + ADP + phosphate + 5-amino-1-(5-phospho-β-D-ribosyl)imidazole  (cytosol)
   Genes: (UNPIN0081CG0130) or (UNPIN0010CG0300) or (UNPIN0794CG0080)

3. 5'-Phosphoribosylformylglycinamide:L-glutamine amido-ligase
   N2-formyl-N1-(5-phospho-β-D-ribosyl)glycinamide + ATP + L-glutamine + H2O → H+ + L-glutamate + ADP + phosphate + 2-(formamido)-N1-(5-phospho-β-D-ribosyl)acetamidine  (cytosol)
   Genes: (UNPIN1265CG0040) or (UNPIN0109CG0320) or (UNPIN0097CG0190)

4. amidophosphoribosyltransferase
   5-phospho-β-D-ribosylamine + diphosphate + L-glutamate ⇌ H2O + 5-phospho-α-D-ribose 1-diphosphate + L-glutamine  (cytosol)
   Genes: (UNPIN0040CG0410 and UNPIN0270CG0070 and UNPIN0270CG0020 and UNPIN0765CG0030 and UNPIN0270CG0010 and UNPIN0040CG0170) or (UNPIN0295CG0150) or (UNPIN0376CG0010) or (UNPIN0164CG0130) or (UNPIN0164CG0130 and UNPIN0164CG0140) or (UNPIN0213CG0240 and UNPIN2481CG0010) or (UNPIN0270CG0010 and UNPIN0270CG0070 and UNPIN0270CG0020) or (UNPIN0164CG0140) or (UNPIN0040CG0010) or (UNPIN0639CG0010) or (UNPIN2441CG0010) or (UNPIN0965CG0050) or (UNPIN0765CG0020)

Genes: UNPIN0081CG0130, UNPIN0010CG0300, UNPIN0794CG0080, UNPIN1265CG0040, UNPIN0109CG0320, UNPIN0097CG0190, UNPIN0040CG0410, UNPIN0270CG0070, UNPIN0270CG0020, UNPIN0765CG0030, UNPIN0270CG0010, UNPIN0040CG0170, UNPIN0295CG0150, UNPIN0376CG0010, UNPIN0164CG0130, UNPIN0164CG0140, UNPIN0213CG0240, UNPIN2481CG0010, UNPIN0040CG0010, UNPIN0639CG0010, UNPIN2441CG0010, UNPIN0965CG0050, UNPIN0765CG0020